Putrescine degradation in Colobus angolensis palliatus

Class: Amine and polyamine degradation. Proteins placed by automatic annotation (unreviewed entries).

Sub-pathway: N-acetylputrescine from putrescine
Step 1 of 1: diamine N-acetyltransferase (EC 2.3.1.57). Genes: ENSCANG00000028566.1 (A0A2K5I168)
  an alkane-alpha,omega-diamine + acetyl-CoA = an N-acetylalkane-alpha,omega-diamine + CoA + H(+) [RHEA:11116]
  spermidine + acetyl-CoA = N(1)-acetylspermidine + CoA + H(+) [RHEA:28150]
  spermine + acetyl-CoA = N(1)-acetylspermine + CoA + H(+) [RHEA:33099]
Step 1 of 1: diamine N-acetyltransferase (EC 2.3.1.57). Genes: ENSCANG00000028566.1 (A0A2K5I149)
  an alkane-alpha,omega-diamine + acetyl-CoA = an N-acetylalkane-alpha,omega-diamine + CoA + H(+) [RHEA:11116]
  spermine + acetyl-CoA = N(1)-acetylspermine + CoA + H(+) [RHEA:33099]
  spermidine + acetyl-CoA = N(1)-acetylspermidine + CoA + H(+) [RHEA:28150]
